indole-3-acetate biosynthesis II

Organism: Zea mays B97
Source: MaizeGDB_E2P2_B97 E2P2 pathway table (computationally predicted pathway/genome database)
The source copy stores no step order; order and directions below are inferred from shared metabolites.

Reaction steps:
1. L-tryptophan + 2-oxoglutarate <=> (indol-3-yl)pyruvate + L-glutamate (EC 2.6.1.27; TRYPTOPHAN-AMINOTRANSFERASE-RXN)
   enzyme: tryptophan transaminase, encoded by Zm00018ab126060, Zm00018ab126710, Zm00018ab141830, Zm00018ab295560, Zm00018ab297050, Zm00018ab352770, Zm00018ab353080
2. (indol-3-yl)pyruvate + NADPH + dioxygen + H+ => (indol-3-yl)acetate + CO2 + NADP+ + H2O (EC 1.14.13.168; RXNDQC-2)
   enzyme: indole-3-pyruvate monooxygenase, encoded by Zm00018ab004980, Zm00018ab032100, Zm00018ab032840, Zm00018ab091510, Zm00018ab099320, Zm00018ab100450, Zm00018ab100460, Zm00018ab122760, Zm00018ab139820, Zm00018ab163860, Zm00018ab174380, Zm00018ab174390, Zm00018ab277380, Zm00018ab320280, Zm00018ab348940, Zm00018ab352000, Zm00018ab379800, Zm00018ab414980, Zm00018ab428610, Zm00018ab440250
3. (E)-indol-3-ylacetaldoxime => (indole-3-yl)acetonitrile + H2O (EC 4.8.1.3; RXN-19838)
   enzyme: indoleacetaldoxime dehydratase, encoded by Zm00018ab355330, Zm00018ab355340
4. (indole-3-yl)acetonitrile + 2 H2O => (indol-3-yl)acetate + ammonium (EC 3.5.5.1; RXN-1404)
   enzyme: nitrilase, encoded by Zm00018ab192630, Zm00018ab258450, Zm00018ab428800
5. (indol-3-yl)acetamide + H2O => (indol-3-yl)acetate + ammonium (EC 3.5.1.4; RXNN-404)
   enzyme: amidase, encoded by Zm00018ab056840, Zm00018ab112530, Zm00018ab225100, Zm00018ab265510

Genes (36): Zm00018ab126060, Zm00018ab126710, Zm00018ab141830, Zm00018ab295560, Zm00018ab297050, Zm00018ab352770, Zm00018ab353080, Zm00018ab004980, Zm00018ab032100, Zm00018ab032840, Zm00018ab091510, Zm00018ab099320, Zm00018ab100450, Zm00018ab100460, Zm00018ab122760, Zm00018ab139820, Zm00018ab163860, Zm00018ab174380, Zm00018ab174390, Zm00018ab277380, Zm00018ab320280, Zm00018ab348940, Zm00018ab352000, Zm00018ab379800, Zm00018ab414980, Zm00018ab428610, Zm00018ab440250, Zm00018ab355330, Zm00018ab355340, Zm00018ab192630, Zm00018ab258450, Zm00018ab428800, Zm00018ab056840, Zm00018ab112530, Zm00018ab225100, Zm00018ab265510

Identifier: PWY-581
Synonyms: auxin biosynthesis; indole-3-acetic acid biosynthesis; IAA de novo synthesis; IAA biosynthesis II
Pathway class: Auxin Biosynthesis
Linked pathways: (1S,2R)-1-C-(indol-3-yl)glycerol 3-phosphate -> L-tryptophan biosynthesis
Evidence in the reference record: experimental
References: PMID 18394997, 18394996, 11209081, 11069706, 8234297

Summary (from the reference record of this pathway):
The phytohormone family of auxins regulates many plant biological processes including cell division, elongation, differentiation, root initiation, tropic responses, flowering, fruit ripening, and senescence [PMID 15749753]. Indole-3-acetic acid (IAA) is the most abundant natural plant auxin. Several tryptophan-dependent pathways have been proposed for the biosynthesis of IAA in plants over the years. While it is now believed that the main pathway consists of only two steps (see indole-3-acetate biosynthesis I), this diagram describes the various other proposals and observations. In addition, acumulation of IAA in Arabidopsis mutants which have tryptophan synthesis blocked at different steps suggests that IAA can be synthesized by a tryptophan independent route. Indole-3-glycerol phosphate is the branching point of the tryptophan independent route [PMID 8234297, 11069706]. IAA can be conjugated to a number of amino acids and other functional groups (see superpathway of indole-3-acetate conjugate biosynthesis). In some cases, these conjugates can be cleaved to release free IAA as well (see indole-3-acetate activation I and indole-3-acetate activation II). Some bacterial plant pathogens, such as Agrobacteria, which carry IAA biosynthesis enzymes on the Ti-plasmid, also produce IAA in a different pathway. One such pathway includes the connversion of tryptophan to indoleacetamide (IAM) and then to IAA through the activity of an IAM hydrolase (see indole-3-acetate biosynthesis III (bacteria) and indole-3-acetate biosynthesis IV (bacteria)). Although the full bacterial pathway is not present in plants, IAM and IAM hydrolase activity have been detected in Arabidopsis thaliana and a number of other plant species, including rice, wheat, and pea (see references in [PMID 17555521].
